Pinene, camphor and geraniol degradation - Aeromonas sp. 2692-1
KEGG pathway aej00907
Organism: Aeromonas sp. 2692-1 (Prokaryotes > Bacteria > other Gammaproteobacteria > Aeromonas)
Genes are placed on KEGG's reference pathway by orthology. The organism may not use every step.
Class: Metabolism > Metabolism of terpenoids and polyketides

Reactions:
3-Hydroxy-3-(4-methylpent-3-en-1-yl)glutaryl-CoA => 7-Methyl-3-oxo-6-octenoyl-CoA. 3-Hydroxy-3-(4-methylpent-3-en-1-yl)glutaryl-CoA <=> 7-Methyl-3-oxo-6-octenoyl-CoA + Acetate (R08090, EC 4.1.3.4). Catalysed by hydroxymethylglutaryl-CoA lyase: E5E97_17285.
7-Methyl-3-oxo-6-octenoyl-CoA => 5-Methylhex-4-enoyl-CoA. 7-Methyl-3-oxo-6-octenoyl-CoA + CoA <=> 5-Methylhex-4-enoyl-CoA + Acetyl-CoA (R08091, EC 2.3.1.16). Catalysed by acetyl-CoA acyltransferase: fadA (E5E97_04880), fadI (E5E97_16880).
(2E)-5-Methylhexa-2,4-dienoyl-CoA => 3-Hydroxy-5-methylhex-4-enoyl-CoA. (2E)-5-Methylhexa-2,4-dienoyl-CoA + H2O <=> 3-Hydroxy-5-methylhex-4-enoyl-CoA (R08093, EC 4.2.1.17). Catalysed by 3-hydroxyacyl-CoA dehydrogenase / enoyl-CoA hydratase / 3-hydroxybutyryl-CoA epimerase: fadJ (E5E97_16875); 3-hydroxyacyl-CoA dehydrogenase / enoyl-CoA hydratase / 3-hydroxybutyryl-CoA epimerase / enoyl-CoA isomerase: fadB (E5E97_04885).
3-Hydroxy-5-methylhex-4-enoyl-CoA => 5-Methyl-3-oxo-4-hexenoyl-CoA. 3-Hydroxy-5-methylhex-4-enoyl-CoA + NAD+ <=> 5-Methyl-3-oxo-4-hexenoyl-CoA + NADH + H+ (R08094, EC 1.1.1.35). Catalysed by 3-hydroxyacyl-CoA dehydrogenase / enoyl-CoA hydratase / 3-hydroxybutyryl-CoA epimerase: fadJ; 3-hydroxyacyl-CoA dehydrogenase / enoyl-CoA hydratase / 3-hydroxybutyryl-CoA epimerase / enoyl-CoA isomerase: fadB.
5-Methyl-3-oxo-4-hexenoyl-CoA => 3-Methylcrotonyl-CoA. 5-Methyl-3-oxo-4-hexenoyl-CoA + CoA <=> 3-Methylcrotonyl-CoA + Acetyl-CoA (R08095, EC 2.3.1.16). Catalysed by acetyl-CoA acyltransferase: fadA, fadI.
cis-2-Methyl-5-isopropylhexa-2,5-dienoyl-CoA => 3-Hydroxy-2,6-dimethyl-5-methylene-heptanoyl-CoA. cis-2-Methyl-5-isopropylhexa-2,5-dienoyl-CoA + H2O <=> 3-Hydroxy-2,6-dimethyl-5-methylene-heptanoyl-CoA (R06411, EC 4.2.1.17). Catalysed by 3-hydroxyacyl-CoA dehydrogenase / enoyl-CoA hydratase / 3-hydroxybutyryl-CoA epimerase: fadJ; 3-hydroxyacyl-CoA dehydrogenase / enoyl-CoA hydratase / 3-hydroxybutyryl-CoA epimerase / enoyl-CoA isomerase: fadB.
trans-2-Methyl-5-isopropylhexa-2,5-dienoyl-CoA => 3-Hydroxy-2,6-dimethyl-5-methylene-heptanoyl-CoA. trans-2-Methyl-5-isopropylhexa-2,5-dienoyl-CoA + H2O <=> 3-Hydroxy-2,6-dimethyl-5-methylene-heptanoyl-CoA (R06412, EC 4.2.1.17). Catalysed by 3-hydroxyacyl-CoA dehydrogenase / enoyl-CoA hydratase / 3-hydroxybutyryl-CoA epimerase: fadJ; 3-hydroxyacyl-CoA dehydrogenase / enoyl-CoA hydratase / 3-hydroxybutyryl-CoA epimerase / enoyl-CoA isomerase: fadB.
